# Protein biosynthesis > translation elongation > eEF1B eEF1A-GDP-recycling complex > eEF1B-gamma component

Organism: Galdieria sulphuraria
Source: MapMan bin assignment (Mercator4 X4, Ensembl Plants 39)

Genes assigned to this bin (1):
- Gasu_20560 (elongation factor EF-1 gamma subunit)

Identifier: 17.4.2.2
Parent bin: Protein biosynthesis > translation elongation > eEF1B eEF1A-GDP-recycling complex
